DTTP biosynthesis in Phytopseudomonas punonensis

Class: Pyrimidine metabolism. Proteins placed by automatic annotation (unreviewed entries).

Member: thymidylate synthase (EC 2.1.1.45). Genes: thyA (SAMN05216288_1743, A0A1M7A0Z3)
  dUMP + (6R)-5,10-methylene-5,6,7,8-tetrahydrofolate = 7,8-dihydrofolate + dTMP [RHEA:12104]
